KBase model GCF_000950575.1: Citrate cycle (TCA cycle)
Organism: Psychromicrobium lacuslunae
11 reactions and 12 genes.
The model file names no subsystems; reactions are grouped by the subsystem or pathway that their identifiers have in BiGG, VMH, KEGG or MetaCyc, so a group may be only a fragment of its pathway.

1. (S)-malate:NAD+ oxidoreductase, EC 1.1.1.299, 1.1.1.37
   NAD + L-Malate ⇌ NADH + Oxaloacetate + H+  (cytosol)
   Genes: UM93_RS01555

2. acetyl-CoA:oxaloacetate C-acetyltransferase (thioester-hydrolysing), EC 2.3.3.1, 2.3.3.16, 2.3.3.3
   H2O + Acetyl-CoA + Oxaloacetate → CoA + H+ + Citrate  (cytosol)
   Genes: UM93_RS12970 and UM93_RS12975 and UM93_RS08685 and UM93_RS00185

3. citrate hydro-lyase (cis-aconitate-forming), EC 4.2.1.3, 4.2.1.4
   Citrate ⇌ H2O + cis-Aconitate  (cytosol)
   Genes: UM93_RS03325 and UM93_RS00180

4. isocitrate hydro-lyase (cis-aconitate-forming), EC 4.2.1.3
   Isocitrate ⇌ H2O + cis-Aconitate  (cytosol)
   Genes: UM93_RS03325 and UM93_RS00180

5. Succinate:CoA ligase (ADP-forming), EC 6.2.1.5
   ATP + CoA + Succinate ⇌ ADP + Phosphate + Succinyl-CoA  (cytosol)
   Genes: UM93_RS16490 and UM93_RS16485

6. succinyl-CoA:enzyme N6-(dihydrolipoyl)lysine S-succinyltransferase, EC 2.3.1.61
   Succinyl-CoA + Dihydrolipoamide ⇌ CoA + S-Succinyldihydrolipoamide  (cytosol)
   Genes: UM93_RS07355

7. 3-Carboxy-1-hydroxypropyl-ThPP:lipoamde, EC 1.2.4.2
   Lipoamide + 3-Carboxy-1-hydroxypropyl-ThPP ⇌ TPP + S-Succinyldihydrolipoamide  (cytosol)
   Genes: UM93_RS07355

8. 2-Oxoglutarate:Thiamin diphosphate 2-oxidoreductase(decarboxylating, EC 1.2.4.2
   2-Oxoglutarate + TPP + H+ → CO2 + 3-Carboxy-1-hydroxypropyl-ThPP  (cytosol)
   Genes: UM93_RS07355

9. (S)-malate hydro-lyase (fumarate-forming), EC 4.2.1.2
   L-Malate ⇌ H2O + Fumarate  (cytosol)
   Genes: UM93_RS00510

10. Isocitrate:NADP+ oxidoreductase (decarboxylating), EC 1.1.1.42
   NADP + Isocitrate ⇌ NADPH + H+ + Oxalosuccinate  (cytosol)
   Genes: UM93_RS16760

11. oxalosuccinate carboxy-lyase (2-oxoglutarate-forming), EC 1.1.1.42, 4.1.1.-
   H+ + Oxalosuccinate → CO2 + 2-Oxoglutarate  (cytosol)
   Genes: UM93_RS16760

Genes: UM93_RS16760, UM93_RS07355, UM93_RS01555, UM93_RS16490, UM93_RS16485, UM93_RS00510, UM93_RS03325, UM93_RS00180, UM93_RS12970, UM93_RS12975, UM93_RS08685, UM93_RS00185